IMP biosynthesis via de novo pathway in Halococcoides cellulosivorans

Class: Purine metabolism. Proteins placed by automatic annotation (unreviewed entries).

Sub-pathway: 5-amino-1-(5-phospho-D-ribosyl)imidazole from N(2)-formyl-N(1)-(5-phospho-D-ribosyl)glycinamide
Step 1 of 2: phosphoribosylformylglycinamidine synthase (EC 6.3.5.3). Genes: purS (HARCEL1_06320, A0A2R4X0L1), purL (HARCEL1_10500, A0A2R4X2T6)
  N(2)-formyl-N(1)-(5-phospho-beta-D-ribosyl)glycinamide + L-glutamine + ATP + H2O = 2-formamido-N(1)-(5-O-phospho-beta-D-ribosyl)acetamidine + L-glutamate + ADP + phosphate + H(+) [RHEA:17129]
Step 1 of 2: phosphoribosylformylglycinamidine synthase (EC 6.3.5.3); glutaminase (EC 3.5.1.2). Genes: purQ (HARCEL1_06325, A0A2R4X0R6)
  N(2)-formyl-N(1)-(5-phospho-beta-D-ribosyl)glycinamide + L-glutamine + ATP + H2O = 2-formamido-N(1)-(5-O-phospho-beta-D-ribosyl)acetamidine + L-glutamate + ADP + phosphate + H(+) [RHEA:17129]
  L-glutamine + H2O = L-glutamate + NH4(+) [RHEA:15889]
Step 2 of 2: phosphoribosylformylglycinamidine cyclo-ligase (EC 6.3.3.1). Genes: purM (HARCEL1_09295, A0A2R4X2E7)
  2-formamido-N(1)-(5-O-phospho-beta-D-ribosyl)acetamidine + ATP = 5-amino-1-(5-phospho-beta-D-ribosyl)imidazole + ADP + phosphate + H(+) [RHEA:23032]

Sub-pathway: 5-amino-1-(5-phospho-D-ribosyl)imidazole-4-carboxylate from 5-amino-1-(5-phospho-D-ribosyl)imidazole (N5-CAIR route)
Step 1 of 2: 5-(carboxyamino)imidazole ribonucleotide synthase (EC 6.3.4.18). Genes: purK (HARCEL1_06215, A0A2R4X0N2)
  5-amino-1-(5-phospho-beta-D-ribosyl)imidazole + hydrogencarbonate + ATP = 5-carboxyamino-1-(5-phospho-D-ribosyl)imidazole + ADP + phosphate + 2 H(+) [RHEA:19317]
Step 2 of 2: 5-(carboxyamino)imidazole ribonucleotide mutase (EC 5.4.99.18). Genes: purE (HARCEL1_06205, A0A2R4X0N4)
  5-carboxyamino-1-(5-phospho-D-ribosyl)imidazole + H(+) = 5-amino-1-(5-phospho-D-ribosyl)imidazole-4-carboxylate [RHEA:13193]

Sub-pathway: IMP from 5-formamido-1-(5-phospho-D-ribosyl)imidazole-4-carboxamide
Step 1 of 1: IMP cyclohydrolase (EC 3.5.4.10). Genes: purO (HARCEL1_01145, A0A2R4WY13)
  IMP + H2O = 5-formamido-1-(5-phospho-D-ribosyl)imidazole-4-carboxamide [RHEA:18445]

Sub-pathway: N(1)-(5-phospho-D-ribosyl)glycinamide from 5-phospho-alpha-D-ribose 1-diphosphate
Step 1 of 2: amidophosphoribosyltransferase (EC 2.4.2.14). Genes: purF (HARCEL1_09665, A0A2R4X2D4)
  5-phospho-beta-D-ribosylamine + L-glutamate + diphosphate = 5-phospho-alpha-D-ribose 1-diphosphate + L-glutamine + H2O [RHEA:14905]
Step 2 of 2: phosphoribosylamine--glycine ligase (EC 6.3.4.13). Genes: purD (HARCEL1_02590, A0A2R4WYQ5)
  5-phospho-beta-D-ribosylamine + glycine + ATP = N(1)-(5-phospho-beta-D-ribosyl)glycinamide + ADP + phosphate + H(+) [RHEA:17453]

Not placed at a step:
Other members. Genes: HARCEL1_08295 (A0A2R4X1Q7), HARCEL1_08855 (A0A2R4X204)
